# Carbohydrate metabolism > oxidative pentose phosphate pathway > oxidative phase > glucose-6-phosphate dehydrogenase

Organism: Tarenaya hassleriana
Source: MapMan bin assignment (PLAZA 5.0)

Genes assigned to this bin (7):
- THA.LOC104805343
- THA.LOC104807406
- THA.LOC104810210
- THA.LOC104816851
- THA.LOC104823966
- THA.LOC104825343
- THA.LOC104826627

Identifier: 3.9.1.1
Parent bin: Carbohydrate metabolism > oxidative pentose phosphate pathway > oxidative phase
